Pathway: Chloroalkane and chloroalkene degradation - Arthrobacter jinronghuae
KEGG pathway ajr00625
Organism: Arthrobacter jinronghuae (Prokaryotes > Bacteria > Actinomycetota > Arthrobacter)
Genes are placed on KEGG's reference pathway by orthology. The organism may not use every step.
Only part of this genome's gene assignments is listed here.
Class: Metabolism > Xenobiotics biodegradation and metabolism

[Reactions]
  Formaldehyde => Formate. Formaldehyde + NAD+ + H2O <=> Formate + NADH + H+ (R00604, EC 1.2.1.46). Catalysed by glutathione-independent formaldehyde dehydrogenase: fdhA (N2K98_13735).
  Chloroacetaldehyde => Chloroacetic acid. Chloroacetaldehyde + NAD+ + H2O <=> Chloroacetic acid + NADH + H+ (R05286, EC 1.2.1.3). Catalysed by aldehyde dehydrogenase (NAD+): N2K98_00340.
  trans-3-Chloro-2-propene-1-ol => trans-3-Chloroallyl aldehyde. trans-3-Chloro-2-propene-1-ol + NAD+ <=> trans-3-Chloroallyl aldehyde + NADH + H+ (R05233, EC 1.1.1.1). Catalysed by alcohol dehydrogenase, propanol-preferring: N2K98_01960, adhP (N2K98_13880), N2K98_14975.
  trans-3-Chloroallyl aldehyde => trans-3-Chloroacrylic acid. trans-3-Chloroallyl aldehyde + H2O <=> trans-3-Chloroacrylic acid + 2 H+ (R05237, EC 1.2.1.3). Catalysed by aldehyde dehydrogenase (NAD+): N2K98_00340.
  cis-3-Chloro-2-propene-1-ol => cis-3-Chloroallyl aldehyde. cis-3-Chloro-2-propene-1-ol + NAD+ <=> cis-3-Chloroallyl aldehyde + NADH + H+ (R05234, EC 1.1.1.1). Catalysed by alcohol dehydrogenase, propanol-preferring: N2K98_01960, adhP, N2K98_14975.
  cis-3-Chloroallyl aldehyde => cis-3-Chloroacrylic acid. cis-3-Chloroallyl aldehyde + H2O <=> cis-3-Chloroacrylic acid + 2 H+ (R05238, EC 1.2.1.3). Catalysed by aldehyde dehydrogenase (NAD+): N2K98_00340.
